L-arginine biosynthesis in Leptotrichia buccalis C-1013-b

Class: Amino-acid biosynthesis. Proteins placed by automatic annotation (unreviewed entries).

Sub-pathway: N(2)-acetyl-L-ornithine from L-glutamate
Step 1 of 4: amino-acid N-acetyltransferase (EC 2.3.1.1); glutamate N-acetyltransferase (EC 2.3.1.35). Genes: argJ (Lebu_0634, C7N8R1)
  L-glutamate + acetyl-CoA = N-acetyl-L-glutamate + CoA + H(+) [RHEA:24292]
  N(2)-acetyl-L-ornithine + L-glutamate = N-acetyl-L-glutamate + L-ornithine [RHEA:15349]
Step 2 of 4: acetylglutamate kinase (EC 2.7.2.8). Genes: argB (Lebu_0635, C7N8R2)
  N-acetyl-L-glutamate + ATP = N-acetyl-L-glutamyl 5-phosphate + ADP [RHEA:14629]
Step 3 of 4: N-acetyl-gamma-glutamyl-phosphate reductase (EC 1.2.1.38). Genes: argC (Lebu_0633, C7N8R0)
  N-acetyl-L-glutamate 5-semialdehyde + phosphate + NADP(+) = N-acetyl-L-glutamyl 5-phosphate + NADPH + H(+) [RHEA:21588]
Step 4 of 4: acetylornithine transaminase (EC 2.6.1.11). Genes: argD (Lebu_0636, C7N8R3)
  N(2)-acetyl-L-ornithine + 2-oxoglutarate = N-acetyl-L-glutamate 5-semialdehyde + L-glutamate [RHEA:18049]

Sub-pathway: carbamoyl phosphate from bicarbonate
Step 1 of 1: carbamoyl-phosphate synthase (glutamine-hydrolyzing) (EC 6.3.5.5). Genes: carA (Lebu_1616, C7NBF7)
  hydrogencarbonate + L-glutamine + 2 ATP + H2O = carbamoyl phosphate + L-glutamate + 2 ADP + phosphate + 2 H(+) [RHEA:18633]
  L-glutamine + H2O = L-glutamate + NH4(+) [RHEA:15889]
Step 1 of 1: carbamoyl-phosphate synthase (glutamine-hydrolyzing) (EC 6.3.5.5); carbamoyl-phosphate synthase (ammonia) (EC 6.3.4.16). Genes: carB (Lebu_1617, C7NBF8)
  hydrogencarbonate + L-glutamine + 2 ATP + H2O = carbamoyl phosphate + L-glutamate + 2 ADP + phosphate + 2 H(+) [RHEA:18633]
  hydrogencarbonate + NH4(+) + 2 ATP = carbamoyl phosphate + 2 ADP + phosphate + 2 H(+) [RHEA:18029]

Sub-pathway: L-arginine from L-ornithine and carbamoyl phosphate
Step 2 of 3: argininosuccinate synthase (EC 6.3.4.5). Genes: argG (Lebu_0418, C7NEH0)
  L-citrulline + L-aspartate + ATP = 2-(N(omega)-L-arginino)succinate + AMP + diphosphate + H(+) [RHEA:10932]
Step 3 of 3: argininosuccinate lyase (EC 4.3.2.1). Genes: argH (Lebu_1184, C7NA96)
  2-(N(omega)-L-arginino)succinate = fumarate + L-arginine [RHEA:24020]
